Organism: Chiayiivirga flava. Proteins placed by automatic annotation (unreviewed entries).

Sub-pathway: 1-deoxy-D-xylulose 5-phosphate from D-glyceraldehyde 3-phosphate and pyruvate
Step 1 of 1: 1-deoxy-D-xylulose-5-phosphate synthase (EC 2.2.1.7). Genes: dxs (HNQ52_002567, A0A7W8G012)
  D-glyceraldehyde 3-phosphate + pyruvate + H(+) = 1-deoxy-D-xylulose 5-phosphate + CO2 [RHEA:12605]

Pathway: 1-deoxy-D-xylulose 5-phosphate biosynthesis (metabolic intermediate biosynthesis) in Chiayiivirga flava.
